A KEGG organism pathway
Organism: Burkholderia plantarii ATCC 43733 (Prokaryotes > Bacteria > Betaproteobacteria > Burkholderia)
Derived from the reference map by orthology, which does not show that the pathway is active here.

[Reaction sequence 1]
Step 1: Betaine => N,N-Dimethylglycine. Betaine + NADH + H+ + Oxygen <=> N,N-Dimethylglycine + NAD+ + Formaldehyde + H2O (R13016, EC 1.14.13.251). Catalysed by glycine betaine monooxygenase A: bpln_2g08570; glycine betaine monooxygenase B: bpln_2g08580.
Step 2: N,N-Dimethylglycine => Sarcosine. N,N-Dimethylglycine + 2 Oxidized ferredoxin + H2O <=> Sarcosine + Formaldehyde + 2 Reduced ferredoxin + 2 H+ (R13028, EC 1.5.7.3). Catalysed by N,N-dimethylglycine/sarcosine dehydrogenase: bpln_2g08530; N,N-dimethylglycine/sarcosine dehydrogenase ferredoxin subunit: bpln_2g08540; N,N-dimethylglycine/sarcosine catabolism electron transfer flavoprotein subunit alpha: bpln_2g08550; N,N-dimethylglycine/sarcosine catabolism electron transfer flavoprotein subunit beta: bpln_2g08560.
Step 3: Sarcosine => Glycine. Sarcosine + H2O + Oxygen <=> Glycine + Formaldehyde + Hydrogen peroxide (R00610, EC 1.5.3.1). Catalysed by sarcosine oxidase, subunit alpha: bpln_2g07100; sarcosine oxidase, subunit beta: bpln_2g07080; sarcosine oxidase, subunit delta: bpln_2g07090; sarcosine oxidase, subunit gamma: bpln_2g07110. Alternatively: Sarcosine + Tetrahydrofolate + Oxygen <=> Glycine + 5,10-Methylenetetrahydrofolate + Hydrogen peroxide (R12967, EC 1.5.3.24). Catalysed by sarcosine oxidase, subunit alpha: bpln_2g07100; sarcosine oxidase, subunit beta: bpln_2g07080; sarcosine oxidase, subunit delta: bpln_2g07090; sarcosine oxidase, subunit gamma: bpln_2g07110. Alternatively: Sarcosine + 2 Oxidized ferredoxin + H2O <=> Glycine + Formaldehyde + 2 Reduced ferredoxin + 2 H+ (R13029, EC 1.5.7.3). Catalysed by N,N-dimethylglycine/sarcosine dehydrogenase: bpln_2g08530; N,N-dimethylglycine/sarcosine dehydrogenase ferredoxin subunit: bpln_2g08540; N,N-dimethylglycine/sarcosine catabolism electron transfer flavoprotein subunit alpha: bpln_2g08550; N,N-dimethylglycine/sarcosine catabolism electron transfer flavoprotein subunit beta: bpln_2g08560.
Step 4: Glycine <=> L-Serine. 5,10-Methylenetetrahydrofolate + Glycine + H2O <=> Tetrahydrofolate + L-Serine (R00945, EC 2.1.2.1). Catalysed by glycine hydroxymethyltransferase: bpln_1g06620, bpln_2g04230.
Step 5: L-Serine => Pyruvate. L-Serine <=> Pyruvate + Ammonia (R00220, EC 4.3.1.17, 4.3.1.19). Catalysed by L-serine dehydratase: bpln_1g00950, bpln_2g07070; threonine dehydratase: bpln_1g22980, bpln_1g31530, bpln_2g09820.

[Reaction sequence 2]
Step 1: L-Aspartate => 4-Phospho-L-aspartate. ATP + L-Aspartate <=> ADP + 4-Phospho-L-aspartate (R00480, EC 2.7.2.4). Catalysed by aspartate kinase: bpln_1g24880.
Step 2: 4-Phospho-L-aspartate => L-Aspartate 4-semialdehyde. L-Aspartate 4-semialdehyde + Orthophosphate + NADP+ <=> 4-Phospho-L-aspartate + NADPH + H+ (R02291, EC 1.2.1.11). Catalysed by aspartate-semialdehyde dehydrogenase: bpln_2g18830.
Step 3: L-Aspartate 4-semialdehyde <=> L-Homoserine. L-Homoserine + NAD+ <=> L-Aspartate 4-semialdehyde + NADH + H+ (R01773, EC 1.1.1.3). Catalysed by homoserine dehydrogenase: bpln_1g21920, bpln_2g03660. Alternatively: L-Homoserine + NADP+ <=> L-Aspartate 4-semialdehyde + NADPH + H+ (R01775, EC 1.1.1.3). Catalysed by homoserine dehydrogenase: bpln_1g21920, bpln_2g03660.
Step 4: L-Homoserine => O-Phospho-L-homoserine. ATP + L-Homoserine <=> ADP + O-Phospho-L-homoserine (R01771, EC 2.7.1.39). Catalysed by homoserine kinase type II: bpln_2g21850.
Step 5: O-Phospho-L-homoserine => L-Threonine. O-Phospho-L-homoserine + H2O <=> L-Threonine + Orthophosphate (R01466, EC 4.2.3.1). Catalysed by threonine synthase: bpln_1g21910.

[Reaction sequence 3]
Step 1: 3-Phospho-D-glycerate <=> 3-Phosphonooxypyruvate. 3-Phospho-D-glycerate + NAD+ <=> 3-Phosphonooxypyruvate + NADH + H+ (R01513, EC 1.1.1.95). Catalysed by D-3-phosphoglycerate dehydrogenase / 2-oxoglutarate reductase: bpln_1g01080, bpln_1g34980, bpln_2g15760.
Step 2: 3-Phosphonooxypyruvate <=> O-Phospho-L-serine. O-Phospho-L-serine + 2-Oxoglutarate <=> 3-Phosphonooxypyruvate + L-Glutamate (R04173, EC 2.6.1.52). Catalysed by phosphoserine aminotransferase: bpln_1g08680, bpln_2g03610.
Step 3: O-Phospho-L-serine => L-Serine. O-Phospho-L-serine + H2O <=> L-Serine + Orthophosphate (R00582, EC 3.1.3.3). Catalysed by phosphoserine phosphatase: bpln_1g20180.

[Reaction sequence 4]
Step 1: Choline => Betaine aldehyde. Choline + Acceptor <=> Betaine aldehyde + Reduced acceptor (R01025, EC 1.1.99.1). Catalysed by choline dehydrogenase: bpln_2g08300.
Step 2: Betaine aldehyde => Betaine. Betaine aldehyde + NAD+ + H2O <=> Betaine + NADH + 2 H+ (R02565, EC 1.2.1.8). Catalysed by betaine-aldehyde dehydrogenase: bpln_2g08310, bpln_2g19300. Alternatively: Betaine aldehyde + NADP+ + H2O <=> Betaine + NADPH + 2 H+ (R02566, EC 1.2.1.8). Catalysed by betaine-aldehyde dehydrogenase: bpln_2g08310, bpln_2g19300.

[Reaction sequence 5]
Step 1: Glycine + Lipoylprotein <=> [Protein]-S8-aminomethyldihydrolipoyllysine + CO2 (R03425, EC 1.4.4.2). Catalysed by glycine cleavage system P protein (glycine dehydrogenase): bpln_1g00970.
Step 2: [Protein]-S8-aminomethyldihydrolipoyllysine + Tetrahydrofolate <=> Dihydrolipoylprotein + 5,10-Methylenetetrahydrofolate + Ammonia (R04125, EC 2.1.2.10). Catalysed by glycine cleavage system T protein (aminomethyltransferase): bpln_1g00990.
Step 3: Dihydrolipoylprotein => Lipoylprotein. Dihydrolipoylprotein + NAD+ <=> Lipoylprotein + NADH + H+ (R03815, EC 1.8.1.4). Catalysed by dihydrolipoyl dehydrogenase: bpln_1g15900, bpln_1g25660, bpln_2g02850.
Step 4: From the substrate of step 2: Glycine + Tetrahydrofolate => Ammonia + 5,10-Methylenetetrahydrofolate. Glycine + Tetrahydrofolate + NAD+ <=> 5,10-Methylenetetrahydrofolate + Ammonia + CO2 + NADH + H+ (R01221, EC 1.4.1.27). Catalysed by glycine cleavage system P protein (glycine dehydrogenase): bpln_1g00970; dihydrolipoyl dehydrogenase: bpln_1g15900, bpln_1g25660, bpln_2g02850; glycine cleavage system T protein (aminomethyltransferase): bpln_1g00990; glycine cleavage system H protein: bpln_1g00980.

[Further reactions]
L-Aspartate 4-semialdehyde => L-2,4-Diaminobutanoate. L-Glutamate + L-Aspartate 4-semialdehyde <=> 2-Oxoglutarate + L-2,4-Diaminobutanoate (R06977, EC 2.6.1.76). Catalysed by diaminobutyrate-2-oxoglutarate transaminase: bpln_2g27190.
N(alpha)-Acetyl-L-2,4-diaminobutyrate => L-2,4-Diaminobutanoate. N(alpha)-Acetyl-L-2,4-diaminobutyrate + H2O <=> L-2,4-Diaminobutanoate + Acetate (R09801, EC 3.5.1.125). Catalysed by N2-acetyl-L-2,4-diaminobutanoate deacetylase: bpln_1g19430.
L-Serine + L-Homocysteine => L-Cystathionine. L-Serine + L-Homocysteine <=> L-Cystathionine + H2O (R01290, EC 4.2.1.22). Catalysed by cystathionine beta-synthase: bpln_2g04310.
(2S,3S)-2-Acetamido-3-hydroxy-4-aminobutyrate => 4-Amino-L-allothreonine. (2S,3S)-2-Acetamido-3-hydroxy-4-aminobutyrate + H2O <=> 4-Amino-L-allothreonine + Acetate (R13639, EC 3.5.1.125). Catalysed by N2-acetyl-L-2,4-diaminobutanoate deacetylase: bpln_1g19430.
L-Threonine <=> Glycine. L-Threonine <=> Glycine + Acetaldehyde (R00751, EC 4.1.2.48). Catalysed by threonine aldolase: bpln_2g11530, bpln_2g18890, bpln_2g28270.
Sarcosine => Betaine. 2 S-Adenosyl-L-methionine + Sarcosine <=> 2 S-Adenosyl-L-homocysteine + Betaine (R10061, EC 2.1.1.157). Catalysed by sarcosine/dimethylglycine N-methyltransferase: bpln_1g12200.
Glycine <=> L-2-Amino-3-oxobutanoic acid. Acetyl-CoA + Glycine <=> CoA + L-2-Amino-3-oxobutanoic acid (R00371, EC 2.3.1.29). Catalysed by glycine C-acetyltransferase: bpln_2g00080.
Glycine <=> Glyoxylate. Glycine + 2-Oxoglutarate <=> Glyoxylate + L-Glutamate (R00372, EC 2.6.1.44). Catalysed by alanine-glyoxylate transaminase / serine-glyoxylate transaminase / serine-pyruvate transaminase: bpln_1g12340.
Glycine <=> L-Allothreonine. L-Allothreonine <=> Glycine + Acetaldehyde (R06171, EC 4.1.2.48). Catalysed by threonine aldolase: bpln_2g11530, bpln_2g18890, bpln_2g28270.
L-Allothreonine => L-2-Amino-3-oxobutanoic acid. L-Allothreonine + NADP+ <=> L-2-Amino-3-oxobutanoic acid + NADPH + H+ (R10851, EC 1.1.1.381). Catalysed by 3-hydroxy acid dehydrogenase / malonic semialdehyde reductase: bpln_1g06610.
L-Threonine => 2-Oxobutanoate. L-Threonine <=> 2-Oxobutanoate + Ammonia (R00996, EC 4.3.1.19). Catalysed by threonine dehydratase: bpln_1g22980, bpln_1g31530, bpln_2g09820.
L-Threonine => L-2-Amino-3-oxobutanoic acid. L-Threonine + NAD+ <=> L-2-Amino-3-oxobutanoic acid + NADH + H+ (R01465, EC 1.1.1.103). Catalysed by threonine 3-dehydrogenase: bpln_2g00090.
L-Serine <=> Hydroxypyruvate. L-Serine + Pyruvate <=> Hydroxypyruvate + L-Alanine (R00585, EC 2.6.1.51). Catalysed by alanine-glyoxylate transaminase / serine-glyoxylate transaminase / serine-pyruvate transaminase: bpln_1g12340.
L-Serine <=> Glycine. L-Serine + Glyoxylate <=> Hydroxypyruvate + Glycine (R00588, EC 2.6.1.45). Catalysed by alanine-glyoxylate transaminase / serine-glyoxylate transaminase / serine-pyruvate transaminase: bpln_1g12340.
L-Serine <=> D-Serine (R00589, EC 5.1.1.10). Catalysed by amino-acid racemase: bpln_1g25790.
L-Serine => L-Cysteine. L-Serine + Hydrogen sulfide <=> L-Cysteine + H2O (R00891, EC 4.2.1.22). Catalysed by cystathionine beta-synthase: bpln_2g04310.
L-Serine => Phosphatidylserine. CDP-diacylglycerol + L-Serine <=> CMP + Phosphatidylserine (R01800, EC 2.7.8.8). Catalysed by CDP-diacylglycerol---serine O-phosphatidyltransferase: bpln_1g27140.
L-Serine => L-Tryptophan. L-Serine + Indoleglycerol phosphate <=> L-Tryptophan + D-Glyceraldehyde 3-phosphate + H2O (R02722, EC 4.2.1.20). Catalysed by tryptophan synthase alpha chain: bpln_2g18770; tryptophan synthase beta chain: bpln_2g18790.
D-Glycerate <=> Hydroxypyruvate. D-Glycerate + NAD+ <=> Hydroxypyruvate + NADH + H+ (R01388, EC 1.1.1.81). Catalysed by glyoxylate/hydroxypyruvate/2-ketogluconate reductase: bpln_1g09270, bpln_1g19890; glyoxylate/hydroxypyruvate reductase: bpln_1g33340, bpln_2g17000.
D-Glycerate <=> Hydroxypyruvate. D-Glycerate + NADP+ <=> Hydroxypyruvate + NADPH + H+ (R01392, EC 1.1.1.79, 1.1.1.81). Catalysed by glyoxylate/hydroxypyruvate/2-ketogluconate reductase: bpln_1g09270, bpln_1g19890; glyoxylate/hydroxypyruvate reductase: bpln_1g33340, bpln_2g17000.
D-Glycerate => 2-Phospho-D-glycerate. D-Glycerate + ATP <=> 2-Phospho-D-glycerate + ADP (R08572, EC 2.7.1.165). Catalysed by glycerate 2-kinase: bpln_1g22670.
2-Phospho-D-glycerate <=> 3-Phospho-D-glycerate (R01518, EC 5.4.2.11). Catalysed by 2,3-bisphosphoglycerate-dependent phosphoglycerate mutase: bpln_1g32550; 2,3-bisphosphoglycerate-dependent phosphoglycerate mutase: bpln_1g05460.

The pathway described above: Glycine, serine and threonine metabolism - Burkholderia plantarii ATCC 43733
KEGG pathway bpla00260
Class: Metabolism > Amino acid metabolism

[Modules complete in this genome]
Serine biosynthesis, glycerate-3P => serine (M00020)
Threonine biosynthesis, aspartate => homoserine => threonine (M00018)
Betaine biosynthesis, choline => betaine (M00555)
Glycine cleavage system (M00621)
Betaine degradation, bacteria, betaine => pyruvate (M00975)
